A KEGG organism pathway
Organism: Apis florea (little honeybee) (Eukaryotes > Animals > Insects > Hymenoptera)
Projected from a reference pathway through KEGG orthologs, so not all of it need apply to this organism.

Genes:
lace (100866441): serine palmitoyltransferase 2 isoform X1 [K00654; EC 2.3.1.50]
Spt-I (100872227): serine palmitoyltransferase 1 [K00654; EC 2.3.1.50]
GlcT (100869143): ceramide glucosyltransferase [K00720; EC 2.4.1.80]
100864706: lysosomal acid glucosylceramidase [K01201; EC 3.2.1.45]
100864827: lysosomal acid glucosylceramidase [K01201; EC 3.2.1.45]
100868385: furin-like isoform X1 [K01349; EC 3.4.21.75]
100866133: LOW QUALITY PROTEIN: bleomycin hydrolase [K01372; EC 3.4.22.40]
Pp2A-29B (100868269): serine\/threonine-protein phosphatase 2A 65 kDa regulatory subunit A alpha isoform isoform X2 [K03456]
tws (100871826): serine\/threonine-protein phosphatase 2A 55 kDa regulatory subunit B alpha isoform isoform X2 [K04354]
mts (100869181): serine/threonine-protein phosphatase 2A catalytic subunit alpha isoform [K04382; EC 3.1.3.16]
Kdsr (100866107): 3-ketodihydrosphingosine reductase [K04708; EC 1.1.1.102]
100864344: hemocyte protein-glutamine gamma-glutamyltransferase-like [K05619; EC 2.3.2.13]
Tg (100872976): LOW QUALITY PROTEIN: annulin-like [K05619; EC 2.3.2.13]
pyd (100865812): tight junction protein 1 [K05701]
LanA (100864010): laminin, alpha 3/5 [K06240]
Fatp3 (100863023): long-chain fatty acid transport protein 4 isoform X2 [K08745; EC 6.2.1.-]
100867757: LOW QUALITY PROTEIN: long-chain fatty acid transport protein 4 [K08745; EC 6.2.1.-]
Fatp1 (100872705): LOW QUALITY PROTEIN: long-chain fatty acid transport protein 4 [K08745; EC 6.2.1.-]
100868287: elongation of very long chain fatty acids protein 4-like isoform X2 [K10249; EC 2.3.1.199]
shot (100868562): dystonin [K10382]
100864098: uncharacterized protein LOC100864098 isoform X1 [K11583]
wdb (100867941): serine\/threonine-protein phosphatase 2A 56 kDa regulatory subunit epsilon isoform [K11584]
100868067: serine\/threonine-protein phosphatase 2A 56 kDa regulatory subunit gamma isoform isoform X1 [K11584]
Liprin-gamma (100867668): kazrin [K28344]

This pathway is Cornified envelope formation - Apis florea (little honeybee).
KEGG pathway aflr04382
Class: Organismal Systems > Development and regeneration
